# Caprolactam degradation - Winogradskyella sp. PG-2
KEGG pathway win00930
Organism: Winogradskyella sp. PG-2 (Prokaryotes > Bacteria > Bacteroidota > Winogradskyella)
The steps and any description are KEGG's general ones. This genome's genes are matched to them by orthology.
Class: Metabolism > Xenobiotics biodegradation and metabolism

## Reactions
epsilon-Caprolactone => 6-Hydroxyhexanoic acid. epsilon-Caprolactone + H2O <=> 6-Hydroxyhexanoic acid (R03751, EC 3.1.1.17). Catalysed by gluconolactonase: WPG_1282.
Cyclohexane => Cyclohexanol. Cyclohexane + Oxygen + NADH + H+ <=> Cyclohexanol + NAD+ + H2O (R06945, EC 1.14.15.3). Catalysed by alkane 1-monooxygenase: WPG_1326.
